Organism: Emergomyces africanus. Proteins placed by automatic annotation (unreviewed entries).

Member: thymidylate synthase (EC 2.1.1.45). Genes: ACJ72_01633 (A0A1B7P4T9)
  dUMP + (6R)-5,10-methylene-5,6,7,8-tetrahydrofolate = 7,8-dihydrofolate + dTMP [RHEA:12104]

Pathway: dTTP biosynthesis (pyrimidine metabolism) in Emergomyces africanus.
